N(7)-methylguanine-tRNA biosynthesis in Streptomyces griseorubiginosus

Class: tRNA modification. Proteins placed by automatic annotation (unreviewed entries).

Member: tRNA (guanine(46)-N(7))-methyltransferase (EC 2.1.1.33). Genes: trmB (AQJ54_42135, A0A117P939)
  guanosine(46) in tRNA + S-adenosyl-L-methionine = N(7)-methylguanosine(46) in tRNA + S-adenosyl-L-homocysteine [RHEA:42708]
